Regulon: evm_27.TU.AmTr_v1.0_scaffold00066.6 targets (part 8 of 15)
Species: Amborella trichopoda
Database: PlantRegMap
Method: promoter scan with the factor's binding motif, no further support

Genes with the motif in their promoter, continued:
evm_27.TU.AmTr_v1.0_scaffold00029.452, evm_27.TU.AmTr_v1.0_scaffold00343.4, evm_27.TU.AmTr_v1.0_scaffold00024.222, evm_27.TU.AmTr_v1.0_scaffold00043.56, evm_27.TU.AmTr_v1.0_scaffold00038.228, evm_27.TU.AmTr_v1.0_scaffold00066.219, evm_27.TU.AmTr_v1.0_scaffold00001.279, evm_27.TU.AmTr_v1.0_scaffold00209.2, evm_27.TU.AmTr_v1.0_scaffold00001.493, evm_27.TU.AmTr_v1.0_scaffold00021.258, evm_27.TU.AmTr_v1.0_scaffold00125.2, evm_27.TU.AmTr_v1.0_scaffold00064.33, evm_27.TU.AmTr_v1.0_scaffold00085.24, evm_27.TU.AmTr_v1.0_scaffold00078.154, evm_27.TU.AmTr_v1.0_scaffold00071.79, evm_27.TU.AmTr_v1.0_scaffold00157.6, evm_27.TU.AmTr_v1.0_scaffold00056.39, evm_27.TU.AmTr_v1.0_scaffold00165.2, evm_27.TU.AmTr_v1.0_scaffold00002.463, evm_27.TU.AmTr_v1.0_scaffold00156.14, evm_27.TU.AmTr_v1.0_scaffold00056.8, evm_27.TU.AmTr_v1.0_scaffold00022.229, evm_27.TU.AmTr_v1.0_scaffold00066.129, evm_27.TU.AmTr_v1.0_scaffold00284.1, evm_27.TU.AmTr_v1.0_scaffold00155.64,
evm_27.TU.AmTr_v1.0_scaffold00198.8, evm_27.TU.AmTr_v1.0_scaffold00058.204, evm_27.TU.AmTr_v1.0_scaffold00068.15, evm_27.TU.AmTr_v1.0_scaffold00057.218, evm_27.TU.AmTr_v1.0_scaffold00005.226, evm_27.TU.AmTr_v1.0_scaffold00081.46, evm_27.TU.AmTr_v1.0_scaffold00107.32, evm_27.TU.AmTr_v1.0_scaffold00147.39, evm_27.TU.AmTr_v1.0_scaffold00015.16, evm_27.TU.AmTr_v1.0_scaffold00068.78, evm_27.TU.AmTr_v1.0_scaffold00017.12, evm_27.TU.AmTr_v1.0_scaffold00019.419, evm_27.TU.AmTr_v1.0_scaffold00024.156, evm_27.TU.AmTr_v1.0_scaffold00007.72, evm_27.TU.AmTr_v1.0_scaffold00048.167, evm_27.TU.AmTr_v1.0_scaffold00046.6, evm_27.TU.AmTr_v1.0_scaffold00058.211, evm_27.TU.AmTr_v1.0_scaffold00097.23, evm_27.TU.AmTr_v1.0_scaffold00150.31, evm_27.TU.AmTr_v1.0_scaffold00011.77, evm_27.TU.AmTr_v1.0_scaffold00057.26, evm_27.TU.AmTr_v1.0_scaffold00012.256, evm_27.TU.AmTr_v1.0_scaffold00133.51, evm_27.TU.AmTr_v1.0_scaffold00019.238, evm_27.TU.AmTr_v1.0_scaffold00053.185,
evm_27.TU.AmTr_v1.0_scaffold00011.106, evm_27.TU.AmTr_v1.0_scaffold00040.146, evm_27.TU.AmTr_v1.0_scaffold00086.66, evm_27.TU.AmTr_v1.0_scaffold00148.47, evm_27.TU.AmTr_v1.0_scaffold00023.156, evm_27.TU.AmTr_v1.0_scaffold00088.147, evm_27.TU.AmTr_v1.0_scaffold00016.375, evm_27.TU.AmTr_v1.0_scaffold00016.330, evm_27.TU.AmTr_v1.0_scaffold00081.20, evm_27.TU.AmTr_v1.0_scaffold00039.86, evm_27.TU.AmTr_v1.0_scaffold00055.64, evm_27.TU.AmTr_v1.0_scaffold00002.291, evm_27.TU.AmTr_v1.0_scaffold00057.235, evm_27.TU.AmTr_v1.0_scaffold00063.48, evm_27.TU.AmTr_v1.0_scaffold00080.82, evm_27.TU.AmTr_v1.0_scaffold00047.165, evm_27.TU.AmTr_v1.0_scaffold00116.38, evm_27.TU.AmTr_v1.0_scaffold00040.98, evm_27.TU.AmTr_v1.0_scaffold00004.215, evm_27.TU.AmTr_v1.0_scaffold00003.101, evm_27.TU.AmTr_v1.0_scaffold00038.16, evm_27.TU.AmTr_v1.0_scaffold00071.19, evm_27.TU.AmTr_v1.0_scaffold00085.4, evm_27.TU.AmTr_v1.0_scaffold00042.70, evm_27.TU.AmTr_v1.0_scaffold00183.27,
evm_27.TU.AmTr_v1.0_scaffold00010.345, evm_27.TU.AmTr_v1.0_scaffold00009.231, evm_27.TU.AmTr_v1.0_scaffold00113.29, evm_27.TU.AmTr_v1.0_scaffold00044.111, evm_27.TU.AmTr_v1.0_scaffold00010.534, evm_27.TU.AmTr_v1.0_scaffold00054.40, evm_27.TU.AmTr_v1.0_scaffold00069.201, evm_27.TU.AmTr_v1.0_scaffold00009.182, evm_27.TU.AmTr_v1.0_scaffold00048.221, evm_27.TU.AmTr_v1.0_scaffold00030.110, evm_27.TU.AmTr_v1.0_scaffold00033.233, evm_27.TU.AmTr_v1.0_scaffold00024.40, evm_27.TU.AmTr_v1.0_scaffold00061.16, evm_27.TU.AmTr_v1.0_scaffold00057.173, evm_27.TU.AmTr_v1.0_scaffold00008.221, evm_27.TU.AmTr_v1.0_scaffold00045.78, evm_27.TU.AmTr_v1.0_scaffold00022.260, evm_27.TU.AmTr_v1.0_scaffold00058.74, evm_27.TU.AmTr_v1.0_scaffold00065.194, evm_27.TU.AmTr_v1.0_scaffold00010.436, evm_27.TU.AmTr_v1.0_scaffold00081.29, evm_27.TU.AmTr_v1.0_scaffold00073.36, evm_27.TU.AmTr_v1.0_scaffold00074.2, evm_27.TU.AmTr_v1.0_scaffold00097.21, evm_27.TU.AmTr_v1.0_scaffold00049.264,
evm_27.TU.AmTr_v1.0_scaffold00002.208, evm_27.TU.AmTr_v1.0_scaffold00059.211, evm_27.TU.AmTr_v1.0_scaffold00007.266, evm_27.TU.AmTr_v1.0_scaffold00128.10, evm_27.TU.AmTr_v1.0_scaffold00112.37, evm_27.TU.AmTr_v1.0_scaffold00010.293, evm_27.TU.AmTr_v1.0_scaffold00044.249, evm_27.TU.AmTr_v1.0_scaffold00049.258, evm_27.TU.AmTr_v1.0_scaffold00017.180, evm_27.TU.AmTr_v1.0_scaffold00009.27, evm_27.TU.AmTr_v1.0_scaffold00004.188, evm_27.TU.AmTr_v1.0_scaffold00095.152, evm_27.TU.AmTr_v1.0_scaffold00182.20, evm_27.TU.AmTr_v1.0_scaffold00049.30, evm_27.TU.AmTr_v1.0_scaffold00002.473, evm_27.TU.AmTr_v1.0_scaffold00043.85, evm_27.TU.AmTr_v1.0_scaffold00126.59, evm_27.TU.AmTr_v1.0_scaffold00088.42, evm_27.TU.AmTr_v1.0_scaffold00025.11, evm_27.TU.AmTr_v1.0_scaffold00022.284, evm_27.TU.AmTr_v1.0_scaffold00037.156, evm_27.TU.AmTr_v1.0_scaffold00009.87, evm_27.TU.AmTr_v1.0_scaffold00010.416, evm_27.TU.AmTr_v1.0_scaffold00077.104, evm_27.TU.AmTr_v1.0_scaffold00072.138,
evm_27.TU.AmTr_v1.0_scaffold00003.12, evm_27.TU.AmTr_v1.0_scaffold00004.201, evm_27.TU.AmTr_v1.0_scaffold03703.1, evm_27.TU.AmTr_v1.0_scaffold00135.65, evm_27.TU.AmTr_v1.0_scaffold00022.265, evm_27.TU.AmTr_v1.0_scaffold00089.15, evm_27.TU.AmTr_v1.0_scaffold00106.8, evm_27.TU.AmTr_v1.0_scaffold00055.131, evm_27.TU.AmTr_v1.0_scaffold00119.98, evm_27.TU.AmTr_v1.0_scaffold00024.280, evm_27.TU.AmTr_v1.0_scaffold00081.56, evm_27.TU.AmTr_v1.0_scaffold00066.56, evm_27.TU.AmTr_v1.0_scaffold00057.44, evm_27.TU.AmTr_v1.0_scaffold00026.129, evm_27.TU.AmTr_v1.0_scaffold00067.81, evm_27.TU.AmTr_v1.0_scaffold00017.194, evm_27.TU.AmTr_v1.0_scaffold00125.22, evm_27.TU.AmTr_v1.0_scaffold00016.71, evm_27.TU.AmTr_v1.0_scaffold00138.18, evm_27.TU.AmTr_v1.0_scaffold00055.47, evm_27.TU.AmTr_v1.0_scaffold00164.8, evm_27.TU.AmTr_v1.0_scaffold00021.156, evm_27.TU.AmTr_v1.0_scaffold00074.93, evm_27.TU.AmTr_v1.0_scaffold00010.83, evm_27.TU.AmTr_v1.0_scaffold01692.1,
evm_27.TU.AmTr_v1.0_scaffold00016.246, evm_27.TU.AmTr_v1.0_scaffold00006.305, evm_27.TU.AmTr_v1.0_scaffold00010.274, evm_27.TU.AmTr_v1.0_scaffold00007.82, evm_27.TU.AmTr_v1.0_scaffold00065.132, evm_27.TU.AmTr_v1.0_scaffold00008.38, evm_27.TU.AmTr_v1.0_scaffold00046.24, evm_27.TU.AmTr_v1.0_scaffold00105.47, evm_27.TU.AmTr_v1.0_scaffold00022.300, evm_27.TU.AmTr_v1.0_scaffold00142.11, evm_27.TU.AmTr_v1.0_scaffold00133.32, evm_27.TU.AmTr_v1.0_scaffold00040.103, evm_27.TU.AmTr_v1.0_scaffold00044.28, evm_27.TU.AmTr_v1.0_scaffold00003.272, evm_27.TU.AmTr_v1.0_scaffold00083.34, evm_27.TU.AmTr_v1.0_scaffold00112.32, evm_27.TU.AmTr_v1.0_scaffold00486.3, evm_27.TU.AmTr_v1.0_scaffold00019.73, evm_27.TU.AmTr_v1.0_scaffold00045.119, evm_27.TU.AmTr_v1.0_scaffold00057.20, evm_27.TU.AmTr_v1.0_scaffold00001.228, evm_27.TU.AmTr_v1.0_scaffold00013.99, evm_27.TU.AmTr_v1.0_scaffold00095.4, evm_27.TU.AmTr_v1.0_scaffold00051.76, evm_27.TU.AmTr_v1.0_scaffold00176.12,
evm_27.TU.AmTr_v1.0_scaffold00066.222, evm_27.TU.AmTr_v1.0_scaffold00131.19, evm_27.TU.AmTr_v1.0_scaffold00338.1, evm_27.TU.AmTr_v1.0_scaffold00039.184, evm_27.TU.AmTr_v1.0_scaffold00040.51, evm_27.TU.AmTr_v1.0_scaffold00025.169, evm_27.TU.AmTr_v1.0_scaffold00002.620, evm_27.TU.AmTr_v1.0_scaffold00071.55, evm_27.TU.AmTr_v1.0_scaffold00101.80, evm_27.TU.AmTr_v1.0_scaffold00006.175, evm_27.TU.AmTr_v1.0_scaffold00023.174, evm_27.TU.AmTr_v1.0_scaffold00045.56, evm_27.TU.AmTr_v1.0_scaffold00024.177, evm_27.TU.AmTr_v1.0_scaffold00009.125, evm_27.TU.AmTr_v1.0_scaffold00008.43, evm_27.TU.AmTr_v1.0_scaffold00190.4, evm_27.TU.AmTr_v1.0_scaffold00089.55, evm_27.TU.AmTr_v1.0_scaffold03576.1, evm_27.TU.AmTr_v1.0_scaffold00097.50, evm_27.TU.AmTr_v1.0_scaffold00043.41, evm_27.TU.AmTr_v1.0_scaffold00095.115, evm_27.TU.AmTr_v1.0_scaffold04055.1, evm_27.TU.AmTr_v1.0_scaffold00035.56, evm_27.TU.AmTr_v1.0_scaffold00062.234, evm_27.TU.AmTr_v1.0_scaffold00061.239,
evm_27.TU.AmTr_v1.0_scaffold00044.177, evm_27.TU.AmTr_v1.0_scaffold00168.31, evm_27.TU.AmTr_v1.0_scaffold00024.297, evm_27.TU.AmTr_v1.0_scaffold00100.30, evm_27.TU.AmTr_v1.0_scaffold02017.1, evm_27.TU.AmTr_v1.0_scaffold00061.76, evm_27.TU.AmTr_v1.0_scaffold00072.46, evm_27.TU.AmTr_v1.0_scaffold00028.131, evm_27.TU.AmTr_v1.0_scaffold04495.3, evm_27.TU.AmTr_v1.0_scaffold00021.55, evm_27.TU.AmTr_v1.0_scaffold00106.119, evm_27.TU.AmTr_v1.0_scaffold00058.58, evm_27.TU.AmTr_v1.0_scaffold00142.31, evm_27.TU.AmTr_v1.0_scaffold00059.40, evm_27.TU.AmTr_v1.0_scaffold00009.404, evm_27.TU.AmTr_v1.0_scaffold00391.1, evm_27.TU.AmTr_v1.0_scaffold00267.3, evm_27.TU.AmTr_v1.0_scaffold00001.413, evm_27.TU.AmTr_v1.0_scaffold00036.146, evm_27.TU.AmTr_v1.0_scaffold00016.228, evm_27.TU.AmTr_v1.0_scaffold00097.2, evm_27.TU.AmTr_v1.0_scaffold00064.12, evm_27.TU.AmTr_v1.0_scaffold00088.128, evm_27.TU.AmTr_v1.0_scaffold00025.64, evm_27.TU.AmTr_v1.0_scaffold00177.1,
evm_27.TU.AmTr_v1.0_scaffold00057.166, evm_27.TU.AmTr_v1.0_scaffold00009.30, evm_27.TU.AmTr_v1.0_scaffold00004.153, evm_27.TU.AmTr_v1.0_scaffold00111.3, evm_27.TU.AmTr_v1.0_scaffold00128.38, evm_27.TU.AmTr_v1.0_scaffold00135.59, evm_27.TU.AmTr_v1.0_scaffold00142.61, evm_27.TU.AmTr_v1.0_scaffold00003.307, evm_27.TU.AmTr_v1.0_scaffold00002.632, evm_27.TU.AmTr_v1.0_scaffold00099.113, evm_27.TU.AmTr_v1.0_scaffold00002.104, evm_27.TU.AmTr_v1.0_scaffold00040.59, evm_27.TU.AmTr_v1.0_scaffold00024.162, evm_27.TU.AmTr_v1.0_scaffold00032.141, evm_27.TU.AmTr_v1.0_scaffold00077.236, evm_27.TU.AmTr_v1.0_scaffold00028.3, evm_27.TU.AmTr_v1.0_scaffold00099.90, evm_27.TU.AmTr_v1.0_scaffold00019.129, evm_27.TU.AmTr_v1.0_scaffold00166.30, evm_27.TU.AmTr_v1.0_scaffold00003.78, evm_27.TU.AmTr_v1.0_scaffold00013.226, evm_27.TU.AmTr_v1.0_scaffold00089.78, evm_27.TU.AmTr_v1.0_scaffold00021.15, evm_27.TU.AmTr_v1.0_scaffold00934.1, evm_27.TU.AmTr_v1.0_scaffold00013.37,
evm_27.TU.AmTr_v1.0_scaffold00020.14, evm_27.TU.AmTr_v1.0_scaffold00003.470, evm_27.TU.AmTr_v1.0_scaffold00065.138, evm_27.TU.AmTr_v1.0_scaffold00002.356, evm_27.TU.AmTr_v1.0_scaffold00068.69, evm_27.TU.AmTr_v1.0_scaffold00098.20, evm_27.TU.AmTr_v1.0_scaffold00001.321, evm_27.TU.AmTr_v1.0_scaffold00092.37, evm_27.TU.AmTr_v1.0_scaffold00003.232, evm_27.TU.AmTr_v1.0_scaffold00066.231, evm_27.TU.AmTr_v1.0_scaffold00011.146, evm_27.TU.AmTr_v1.0_scaffold00032.260, evm_27.TU.AmTr_v1.0_scaffold00019.32, evm_27.TU.AmTr_v1.0_scaffold00012.235, evm_27.TU.AmTr_v1.0_scaffold00007.406, evm_27.TU.AmTr_v1.0_scaffold00035.9, evm_27.TU.AmTr_v1.0_scaffold00019.259, evm_27.TU.AmTr_v1.0_scaffold00080.93, evm_27.TU.AmTr_v1.0_scaffold00107.5, evm_27.TU.AmTr_v1.0_scaffold00056.9, evm_27.TU.AmTr_v1.0_scaffold00069.149, evm_27.TU.AmTr_v1.0_scaffold00070.54, evm_27.TU.AmTr_v1.0_scaffold00002.662, evm_27.TU.AmTr_v1.0_scaffold00021.78, evm_27.TU.AmTr_v1.0_scaffold00050.19,
evm_27.TU.AmTr_v1.0_scaffold00017.29, evm_27.TU.AmTr_v1.0_scaffold00030.193, evm_27.TU.AmTr_v1.0_scaffold00037.17, evm_27.TU.AmTr_v1.0_scaffold00071.167, evm_27.TU.AmTr_v1.0_scaffold00006.164, evm_27.TU.AmTr_v1.0_scaffold00100.45, evm_27.TU.AmTr_v1.0_scaffold00078.178, evm_27.TU.AmTr_v1.0_scaffold00005.46, evm_27.TU.AmTr_v1.0_scaffold00003.458, evm_27.TU.AmTr_v1.0_scaffold00009.79, evm_27.TU.AmTr_v1.0_scaffold00026.80, evm_27.TU.AmTr_v1.0_scaffold00059.168, evm_27.TU.AmTr_v1.0_scaffold00056.199, evm_27.TU.AmTr_v1.0_scaffold00049.207, evm_27.TU.AmTr_v1.0_scaffold00109.153, evm_27.TU.AmTr_v1.0_scaffold00045.43, evm_27.TU.AmTr_v1.0_scaffold00067.208, evm_27.TU.AmTr_v1.0_scaffold00003.193, evm_27.TU.AmTr_v1.0_scaffold00029.361, evm_27.TU.AmTr_v1.0_scaffold00095.122, evm_27.TU.AmTr_v1.0_scaffold02003.1, evm_27.TU.AmTr_v1.0_scaffold00061.267, evm_27.TU.AmTr_v1.0_scaffold00079.74, evm_27.TU.AmTr_v1.0_scaffold00012.337, evm_27.TU.AmTr_v1.0_scaffold00055.65,
evm_27.TU.AmTr_v1.0_scaffold00142.51, evm_27.TU.AmTr_v1.0_scaffold00003.278, evm_27.TU.AmTr_v1.0_scaffold00016.91, evm_27.TU.AmTr_v1.0_scaffold00029.6, evm_27.TU.AmTr_v1.0_scaffold00101.24, evm_27.TU.AmTr_v1.0_scaffold00020.58, evm_27.TU.AmTr_v1.0_scaffold00055.147, evm_27.TU.AmTr_v1.0_scaffold00032.135, evm_27.TU.AmTr_v1.0_scaffold00103.118, evm_27.TU.AmTr_v1.0_scaffold00017.212, evm_27.TU.AmTr_v1.0_scaffold00023.202, evm_27.TU.AmTr_v1.0_scaffold00117.57, evm_27.TU.AmTr_v1.0_scaffold00157.47, evm_27.TU.AmTr_v1.0_scaffold00058.174, evm_27.TU.AmTr_v1.0_scaffold00116.48, evm_27.TU.AmTr_v1.0_scaffold00145.13, evm_27.TU.AmTr_v1.0_scaffold00016.188, evm_27.TU.AmTr_v1.0_scaffold00158.16, evm_27.TU.AmTr_v1.0_scaffold00199.4, evm_27.TU.AmTr_v1.0_scaffold00163.24, evm_27.TU.AmTr_v1.0_scaffold00029.92, evm_27.TU.AmTr_v1.0_scaffold00029.37, evm_27.TU.AmTr_v1.0_scaffold00306.1, evm_27.TU.AmTr_v1.0_scaffold00005.114, evm_27.TU.AmTr_v1.0_scaffold00147.25,
evm_27.TU.AmTr_v1.0_scaffold00106.54, evm_27.TU.AmTr_v1.0_scaffold00013.229, evm_27.TU.AmTr_v1.0_scaffold00046.46, evm_27.TU.AmTr_v1.0_scaffold00029.322, evm_27.TU.AmTr_v1.0_scaffold00076.83, evm_27.TU.AmTr_v1.0_scaffold00147.1, evm_27.TU.AmTr_v1.0_scaffold00087.29, evm_27.TU.AmTr_v1.0_scaffold00167.23, evm_27.TU.AmTr_v1.0_scaffold00013.129, evm_27.TU.AmTr_v1.0_scaffold00016.101, evm_27.TU.AmTr_v1.0_scaffold00049.165, evm_27.TU.AmTr_v1.0_scaffold00074.31, evm_27.TU.AmTr_v1.0_scaffold00088.44, evm_27.TU.AmTr_v1.0_scaffold00013.260, evm_27.TU.AmTr_v1.0_scaffold00061.110, evm_27.TU.AmTr_v1.0_scaffold00002.30, evm_27.TU.AmTr_v1.0_scaffold02859.1, evm_27.TU.AmTr_v1.0_scaffold00003.57, evm_27.TU.AmTr_v1.0_scaffold00028.67, evm_27.TU.AmTr_v1.0_scaffold00201.6, evm_27.TU.AmTr_v1.0_scaffold00003.143, evm_27.TU.AmTr_v1.0_scaffold00019.402, evm_27.TU.AmTr_v1.0_scaffold00119.37, evm_27.TU.AmTr_v1.0_scaffold00070.108, evm_27.TU.AmTr_v1.0_scaffold00056.159,
evm_27.TU.AmTr_v1.0_scaffold00059.246, evm_27.TU.AmTr_v1.0_scaffold00008.138, evm_27.TU.AmTr_v1.0_scaffold00103.44, evm_27.TU.AmTr_v1.0_scaffold00119.52, evm_27.TU.AmTr_v1.0_scaffold00011.18, evm_27.TU.AmTr_v1.0_scaffold00025.49, evm_27.TU.AmTr_v1.0_scaffold00048.149, evm_27.TU.AmTr_v1.0_scaffold00011.204, evm_27.TU.AmTr_v1.0_scaffold00002.487, evm_27.TU.AmTr_v1.0_scaffold00164.29, evm_27.TU.AmTr_v1.0_scaffold00169.39, evm_27.TU.AmTr_v1.0_scaffold00057.184, evm_27.TU.AmTr_v1.0_scaffold00017.71, evm_27.TU.AmTr_v1.0_scaffold00044.20, evm_27.TU.AmTr_v1.0_scaffold00017.54, evm_27.TU.AmTr_v1.0_scaffold00005.25, evm_27.TU.AmTr_v1.0_scaffold00096.31, evm_27.TU.AmTr_v1.0_scaffold00029.107, evm_27.TU.AmTr_v1.0_scaffold00141.23, evm_27.TU.AmTr_v1.0_scaffold00008.103, evm_27.TU.AmTr_v1.0_scaffold00053.146, evm_27.TU.AmTr_v1.0_scaffold00006.101, evm_27.TU.AmTr_v1.0_scaffold00029.252, evm_27.TU.AmTr_v1.0_scaffold00016.365, evm_27.TU.AmTr_v1.0_scaffold00154.41,
evm_27.TU.AmTr_v1.0_scaffold00005.242, evm_27.TU.AmTr_v1.0_scaffold00059.67, evm_27.TU.AmTr_v1.0_scaffold00002.79, evm_27.TU.AmTr_v1.0_scaffold00024.290, evm_27.TU.AmTr_v1.0_scaffold00405.1, evm_27.TU.AmTr_v1.0_scaffold00009.68, evm_27.TU.AmTr_v1.0_scaffold00146.16, evm_27.TU.AmTr_v1.0_scaffold00101.2, evm_27.TU.AmTr_v1.0_scaffold00119.116, evm_27.TU.AmTr_v1.0_scaffold00062.236, evm_27.TU.AmTr_v1.0_scaffold00069.197, evm_27.TU.AmTr_v1.0_scaffold00058.140, evm_27.TU.AmTr_v1.0_scaffold00060.3, evm_27.TU.AmTr_v1.0_scaffold00069.94, evm_27.TU.AmTr_v1.0_scaffold00004.290, evm_27.TU.AmTr_v1.0_scaffold00038.36, evm_27.TU.AmTr_v1.0_scaffold00141.27, evm_27.TU.AmTr_v1.0_scaffold00022.332, evm_27.TU.AmTr_v1.0_scaffold00055.1, evm_27.TU.AmTr_v1.0_scaffold00013.10, evm_27.TU.AmTr_v1.0_scaffold00003.292, evm_27.TU.AmTr_v1.0_scaffold00007.223, evm_27.TU.AmTr_v1.0_scaffold00011.27, evm_27.TU.AmTr_v1.0_scaffold00029.83, evm_27.TU.AmTr_v1.0_scaffold00018.18,
evm_27.TU.AmTr_v1.0_scaffold00056.193, evm_27.TU.AmTr_v1.0_scaffold00111.63, evm_27.TU.AmTr_v1.0_scaffold00010.359, evm_27.TU.AmTr_v1.0_scaffold00079.61, evm_27.TU.AmTr_v1.0_scaffold00041.164, evm_27.TU.AmTr_v1.0_scaffold00040.179, evm_27.TU.AmTr_v1.0_scaffold00029.381, evm_27.TU.AmTr_v1.0_scaffold00022.114, evm_27.TU.AmTr_v1.0_scaffold00097.20, evm_27.TU.AmTr_v1.0_scaffold00137.18, evm_27.TU.AmTr_v1.0_scaffold00006.321, evm_27.TU.AmTr_v1.0_scaffold00056.17, evm_27.TU.AmTr_v1.0_scaffold00019.135, evm_27.TU.AmTr_v1.0_scaffold00002.395, evm_27.TU.AmTr_v1.0_scaffold00152.2, evm_27.TU.AmTr_v1.0_scaffold00122.4, evm_27.TU.AmTr_v1.0_scaffold00013.31, evm_27.TU.AmTr_v1.0_scaffold00005.95, evm_27.TU.AmTr_v1.0_scaffold00071.34, evm_27.TU.AmTr_v1.0_scaffold00016.250, evm_27.TU.AmTr_v1.0_scaffold00010.12, evm_27.TU.AmTr_v1.0_scaffold00056.114, evm_27.TU.AmTr_v1.0_scaffold00030.202, evm_27.TU.AmTr_v1.0_scaffold00037.30, evm_27.TU.AmTr_v1.0_scaffold00002.461,
evm_27.TU.AmTr_v1.0_scaffold00065.175, evm_27.TU.AmTr_v1.0_scaffold00012.341, evm_27.TU.AmTr_v1.0_scaffold00094.8, evm_27.TU.AmTr_v1.0_scaffold00151.9, evm_27.TU.AmTr_v1.0_scaffold00055.118, evm_27.TU.AmTr_v1.0_scaffold00128.8, evm_27.TU.AmTr_v1.0_scaffold00028.65, evm_27.TU.AmTr_v1.0_scaffold00013.8, evm_27.TU.AmTr_v1.0_scaffold00066.236, evm_27.TU.AmTr_v1.0_scaffold00098.54, evm_27.TU.AmTr_v1.0_scaffold00096.13, evm_27.TU.AmTr_v1.0_scaffold00089.37, evm_27.TU.AmTr_v1.0_scaffold00074.40, evm_27.TU.AmTr_v1.0_scaffold00056.31, evm_27.TU.AmTr_v1.0_scaffold00107.21, evm_27.TU.AmTr_v1.0_scaffold02986.1, evm_27.TU.AmTr_v1.0_scaffold00062.187, evm_27.TU.AmTr_v1.0_scaffold00910.1, evm_27.TU.AmTr_v1.0_scaffold00048.208, evm_27.TU.AmTr_v1.0_scaffold00053.3, evm_27.TU.AmTr_v1.0_scaffold00072.7, evm_27.TU.AmTr_v1.0_scaffold00003.82, evm_27.TU.AmTr_v1.0_scaffold00001.538, evm_27.TU.AmTr_v1.0_scaffold00147.45, evm_27.TU.AmTr_v1.0_scaffold00054.80,
evm_27.TU.AmTr_v1.0_scaffold00024.330, evm_27.TU.AmTr_v1.0_scaffold00001.569, evm_27.TU.AmTr_v1.0_scaffold00001.296, evm_27.TU.AmTr_v1.0_scaffold00109.22, evm_27.TU.AmTr_v1.0_scaffold00001.383, evm_27.TU.AmTr_v1.0_scaffold00109.69, evm_27.TU.AmTr_v1.0_scaffold00044.121, evm_27.TU.AmTr_v1.0_scaffold00066.127, evm_27.TU.AmTr_v1.0_scaffold00106.74, evm_27.TU.AmTr_v1.0_scaffold00170.29, evm_27.TU.AmTr_v1.0_scaffold00005.153, evm_27.TU.AmTr_v1.0_scaffold00174.6, evm_27.TU.AmTr_v1.0_scaffold00016.103, evm_27.TU.AmTr_v1.0_scaffold00012.126, evm_27.TU.AmTr_v1.0_scaffold00061.207, evm_27.TU.AmTr_v1.0_scaffold00009.76, evm_27.TU.AmTr_v1.0_scaffold00036.120, evm_27.TU.AmTr_v1.0_scaffold00009.24, evm_27.TU.AmTr_v1.0_scaffold00002.120, evm_27.TU.AmTr_v1.0_scaffold00033.80, evm_27.TU.AmTr_v1.0_scaffold00089.50, evm_27.TU.AmTr_v1.0_scaffold00062.174, evm_27.TU.AmTr_v1.0_scaffold00119.61, evm_27.TU.AmTr_v1.0_scaffold00041.177, evm_27.TU.AmTr_v1.0_scaffold00077.180,
evm_27.TU.AmTr_v1.0_scaffold00017.199, evm_27.TU.AmTr_v1.0_scaffold00017.167, evm_27.TU.AmTr_v1.0_scaffold00045.315, evm_27.TU.AmTr_v1.0_scaffold00029.16, evm_27.TU.AmTr_v1.0_scaffold00016.148, evm_27.TU.AmTr_v1.0_scaffold00065.149, evm_27.TU.AmTr_v1.0_scaffold00001.73, evm_27.TU.AmTr_v1.0_scaffold00024.311, evm_27.TU.AmTr_v1.0_scaffold00054.63, evm_27.TU.AmTr_v1.0_scaffold00017.189, evm_27.TU.AmTr_v1.0_scaffold00019.93, evm_27.TU.AmTr_v1.0_scaffold00088.153, evm_27.TU.AmTr_v1.0_scaffold00023.157, evm_27.TU.AmTr_v1.0_scaffold00016.269, evm_27.TU.AmTr_v1.0_scaffold00149.41, evm_27.TU.AmTr_v1.0_scaffold00015.128, evm_27.TU.AmTr_v1.0_scaffold00016.25, evm_27.TU.AmTr_v1.0_scaffold00046.56, evm_27.TU.AmTr_v1.0_scaffold00092.132, evm_27.TU.AmTr_v1.0_scaffold00033.234, evm_27.TU.AmTr_v1.0_scaffold00059.96, evm_27.TU.AmTr_v1.0_scaffold00025.88, evm_27.TU.AmTr_v1.0_scaffold00165.42, evm_27.TU.AmTr_v1.0_scaffold00032.280, evm_27.TU.AmTr_v1.0_scaffold00067.128,
evm_27.TU.AmTr_v1.0_scaffold00008.147, evm_27.TU.AmTr_v1.0_scaffold00068.97, evm_27.TU.AmTr_v1.0_scaffold00134.10, evm_27.TU.AmTr_v1.0_scaffold00024.262, evm_27.TU.AmTr_v1.0_scaffold00083.21, evm_27.TU.AmTr_v1.0_scaffold00067.158, evm_27.TU.AmTr_v1.0_scaffold00010.38, evm_27.TU.AmTr_v1.0_scaffold00006.130, evm_27.TU.AmTr_v1.0_scaffold00030.227, evm_27.TU.AmTr_v1.0_scaffold00178.10, evm_27.TU.AmTr_v1.0_scaffold00061.229, evm_27.TU.AmTr_v1.0_scaffold00039.170, evm_27.TU.AmTr_v1.0_scaffold00076.56, evm_27.TU.AmTr_v1.0_scaffold00053.50, evm_27.TU.AmTr_v1.0_scaffold00024.288, evm_27.TU.AmTr_v1.0_scaffold00131.81, evm_27.TU.AmTr_v1.0_scaffold00353.4, evm_27.TU.AmTr_v1.0_scaffold00031.9, evm_27.TU.AmTr_v1.0_scaffold00057.101, evm_27.TU.AmTr_v1.0_scaffold00008.51, evm_27.TU.AmTr_v1.0_scaffold00009.419, evm_27.TU.AmTr_v1.0_scaffold00035.26, evm_27.TU.AmTr_v1.0_scaffold00029.448, evm_27.TU.AmTr_v1.0_scaffold00033.248, evm_27.TU.AmTr_v1.0_scaffold00010.251,
evm_27.TU.AmTr_v1.0_scaffold00072.41, evm_27.TU.AmTr_v1.0_scaffold00119.26, evm_27.TU.AmTr_v1.0_scaffold00002.624, evm_27.TU.AmTr_v1.0_scaffold00096.4, evm_27.TU.AmTr_v1.0_scaffold00050.38, evm_27.TU.AmTr_v1.0_scaffold00062.38, evm_27.TU.AmTr_v1.0_scaffold00064.48, evm_27.TU.AmTr_v1.0_scaffold00032.41, evm_27.TU.AmTr_v1.0_scaffold00046.169, evm_27.TU.AmTr_v1.0_scaffold00090.111, evm_27.TU.AmTr_v1.0_scaffold00098.9, evm_27.TU.AmTr_v1.0_scaffold00039.47, evm_27.TU.AmTr_v1.0_scaffold00045.153, evm_27.TU.AmTr_v1.0_scaffold00022.97, evm_27.TU.AmTr_v1.0_scaffold00104.35, evm_27.TU.AmTr_v1.0_scaffold00010.343, evm_27.TU.AmTr_v1.0_scaffold00068.152, evm_27.TU.AmTr_v1.0_scaffold00009.137, evm_27.TU.AmTr_v1.0_scaffold00059.83, evm_27.TU.AmTr_v1.0_scaffold00033.241, evm_27.TU.AmTr_v1.0_scaffold00019.275, evm_27.TU.AmTr_v1.0_scaffold00193.14, evm_27.TU.AmTr_v1.0_scaffold00049.232, evm_27.TU.AmTr_v1.0_scaffold00003.109, evm_27.TU.AmTr_v1.0_scaffold00040.105,
evm_27.TU.AmTr_v1.0_scaffold00002.286, evm_27.TU.AmTr_v1.0_scaffold00044.64, evm_27.TU.AmTr_v1.0_scaffold00040.259, evm_27.TU.AmTr_v1.0_scaffold00078.122, evm_27.TU.AmTr_v1.0_scaffold00357.3, evm_27.TU.AmTr_v1.0_scaffold00071.95, evm_27.TU.AmTr_v1.0_scaffold00058.223, evm_27.TU.AmTr_v1.0_scaffold00120.49, evm_27.TU.AmTr_v1.0_scaffold00102.3, evm_27.TU.AmTr_v1.0_scaffold00009.402, evm_27.TU.AmTr_v1.0_scaffold00366.1, evm_27.TU.AmTr_v1.0_scaffold00106.128, evm_27.TU.AmTr_v1.0_scaffold00057.183, evm_27.TU.AmTr_v1.0_scaffold00049.286, evm_27.TU.AmTr_v1.0_scaffold00002.339, evm_27.TU.AmTr_v1.0_scaffold00024.259, evm_27.TU.AmTr_v1.0_scaffold00019.337, evm_27.TU.AmTr_v1.0_scaffold05347.1, evm_27.TU.AmTr_v1.0_scaffold00057.242, evm_27.TU.AmTr_v1.0_scaffold01989.1, evm_27.TU.AmTr_v1.0_scaffold00178.1, evm_27.TU.AmTr_v1.0_scaffold00109.112, evm_27.TU.AmTr_v1.0_scaffold00135.41, evm_27.TU.AmTr_v1.0_scaffold00029.220, evm_27.TU.AmTr_v1.0_scaffold00010.235,
evm_27.TU.AmTr_v1.0_scaffold00007.372, evm_27.TU.AmTr_v1.0_scaffold00019.257, evm_27.TU.AmTr_v1.0_scaffold04794.1, evm_27.TU.AmTr_v1.0_scaffold00017.193, evm_27.TU.AmTr_v1.0_scaffold00162.20, evm_27.TU.AmTr_v1.0_scaffold00097.46, evm_27.TU.AmTr_v1.0_scaffold00069.176, evm_27.TU.AmTr_v1.0_scaffold00021.202, evm_27.TU.AmTr_v1.0_scaffold00056.53, evm_27.TU.AmTr_v1.0_scaffold00200.7, evm_27.TU.AmTr_v1.0_scaffold00003.312, evm_27.TU.AmTr_v1.0_scaffold00047.79, evm_27.TU.AmTr_v1.0_scaffold00066.20, evm_27.TU.AmTr_v1.0_scaffold00065.196, evm_27.TU.AmTr_v1.0_scaffold00120.33, evm_27.TU.AmTr_v1.0_scaffold00043.68, evm_27.TU.AmTr_v1.0_scaffold00085.58, evm_27.TU.AmTr_v1.0_scaffold00025.208, evm_27.TU.AmTr_v1.0_scaffold00002.598, evm_27.TU.AmTr_v1.0_scaffold00033.242, evm_27.TU.AmTr_v1.0_scaffold00009.90, evm_27.TU.AmTr_v1.0_scaffold00157.14, evm_27.TU.AmTr_v1.0_scaffold00001.173, evm_27.TU.AmTr_v1.0_scaffold00036.128, evm_27.TU.AmTr_v1.0_scaffold00165.34,
evm_27.TU.AmTr_v1.0_scaffold00160.27, evm_27.TU.AmTr_v1.0_scaffold00052.32, evm_27.TU.AmTr_v1.0_scaffold00045.75, evm_27.TU.AmTr_v1.0_scaffold00040.177, evm_27.TU.AmTr_v1.0_scaffold00048.15, evm_27.TU.AmTr_v1.0_scaffold00045.197, evm_27.TU.AmTr_v1.0_scaffold00099.142, evm_27.TU.AmTr_v1.0_scaffold00055.61, evm_27.TU.AmTr_v1.0_scaffold00026.122, evm_27.TU.AmTr_v1.0_scaffold00067.130, evm_27.TU.AmTr_v1.0_scaffold00130.19, evm_27.TU.AmTr_v1.0_scaffold00024.65, evm_27.TU.AmTr_v1.0_scaffold00079.83, evm_27.TU.AmTr_v1.0_scaffold00072.99, evm_27.TU.AmTr_v1.0_scaffold00062.26, evm_27.TU.AmTr_v1.0_scaffold00020.68, evm_27.TU.AmTr_v1.0_scaffold00032.65, evm_27.TU.AmTr_v1.0_scaffold00032.76, evm_27.TU.AmTr_v1.0_scaffold00079.77, evm_27.TU.AmTr_v1.0_scaffold00029.59, evm_27.TU.AmTr_v1.0_scaffold00001.449, evm_27.TU.AmTr_v1.0_scaffold00003.28, evm_27.TU.AmTr_v1.0_scaffold00152.25, evm_27.TU.AmTr_v1.0_scaffold00180.24, evm_27.TU.AmTr_v1.0_scaffold00015.80,
evm_27.TU.AmTr_v1.0_scaffold00051.72, evm_27.TU.AmTr_v1.0_scaffold00022.350, evm_27.TU.AmTr_v1.0_scaffold00029.321, evm_27.TU.AmTr_v1.0_scaffold00044.82, evm_27.TU.AmTr_v1.0_scaffold00057.84, evm_27.TU.AmTr_v1.0_scaffold00023.148, evm_27.TU.AmTr_v1.0_scaffold00154.16, evm_27.TU.AmTr_v1.0_scaffold00004.51, evm_27.TU.AmTr_v1.0_scaffold00041.211, evm_27.TU.AmTr_v1.0_scaffold00096.64, evm_27.TU.AmTr_v1.0_scaffold00059.183, evm_27.TU.AmTr_v1.0_scaffold00076.15, evm_27.TU.AmTr_v1.0_scaffold00148.18, evm_27.TU.AmTr_v1.0_scaffold00069.132, evm_27.TU.AmTr_v1.0_scaffold00004.173, evm_27.TU.AmTr_v1.0_scaffold00088.36, evm_27.TU.AmTr_v1.0_scaffold00126.17, evm_27.TU.AmTr_v1.0_scaffold00054.64, evm_27.TU.AmTr_v1.0_scaffold00080.71, evm_27.TU.AmTr_v1.0_scaffold00019.423, evm_27.TU.AmTr_v1.0_scaffold00044.147, evm_27.TU.AmTr_v1.0_scaffold00056.69, evm_27.TU.AmTr_v1.0_scaffold00044.40, evm_27.TU.AmTr_v1.0_scaffold00043.28, evm_27.TU.AmTr_v1.0_scaffold00030.160,
evm_27.TU.AmTr_v1.0_scaffold00025.352, evm_27.TU.AmTr_v1.0_scaffold00009.310, evm_27.TU.AmTr_v1.0_scaffold00058.103, evm_27.TU.AmTr_v1.0_scaffold00012.134, evm_27.TU.AmTr_v1.0_scaffold00003.205, evm_27.TU.AmTr_v1.0_scaffold00091.34, evm_27.TU.AmTr_v1.0_scaffold00001.59, evm_27.TU.AmTr_v1.0_scaffold00105.74, evm_27.TU.AmTr_v1.0_scaffold00045.232, evm_27.TU.AmTr_v1.0_scaffold00007.324, evm_27.TU.AmTr_v1.0_scaffold00071.152, evm_27.TU.AmTr_v1.0_scaffold00010.47, evm_27.TU.AmTr_v1.0_scaffold00056.228, evm_27.TU.AmTr_v1.0_scaffold00157.37, evm_27.TU.AmTr_v1.0_scaffold00067.102, evm_27.TU.AmTr_v1.0_scaffold00072.69, evm_27.TU.AmTr_v1.0_scaffold00001.156, evm_27.TU.AmTr_v1.0_scaffold00010.49, evm_27.TU.AmTr_v1.0_scaffold00062.27, evm_27.TU.AmTr_v1.0_scaffold03191.1, evm_27.TU.AmTr_v1.0_scaffold00171.23, evm_27.TU.AmTr_v1.0_scaffold00010.280, evm_27.TU.AmTr_v1.0_scaffold00001.182, evm_27.TU.AmTr_v1.0_scaffold00100.36, evm_27.TU.AmTr_v1.0_scaffold00083.29,
evm_27.TU.AmTr_v1.0_scaffold00102.77, evm_27.TU.AmTr_v1.0_scaffold00045.254, evm_27.TU.AmTr_v1.0_scaffold00025.37, evm_27.TU.AmTr_v1.0_scaffold00056.82, evm_27.TU.AmTr_v1.0_scaffold00145.5, evm_27.TU.AmTr_v1.0_scaffold00002.55, evm_27.TU.AmTr_v1.0_scaffold00047.189, evm_27.TU.AmTr_v1.0_scaffold00066.280, evm_27.TU.AmTr_v1.0_scaffold00092.117, evm_27.TU.AmTr_v1.0_scaffold00010.315, evm_27.TU.AmTr_v1.0_scaffold00055.132, evm_27.TU.AmTr_v1.0_scaffold00010.247, evm_27.TU.AmTr_v1.0_scaffold00007.17, evm_27.TU.AmTr_v1.0_scaffold00083.56, evm_27.TU.AmTr_v1.0_scaffold00017.223, evm_27.TU.AmTr_v1.0_scaffold00109.28, evm_27.TU.AmTr_v1.0_scaffold00059.155, evm_27.TU.AmTr_v1.0_scaffold00092.56, evm_27.TU.AmTr_v1.0_scaffold00013.147, evm_27.TU.AmTr_v1.0_scaffold00001.521, evm_27.TU.AmTr_v1.0_scaffold00049.246, evm_27.TU.AmTr_v1.0_scaffold00103.68, evm_27.TU.AmTr_v1.0_scaffold00130.20, evm_27.TU.AmTr_v1.0_scaffold00016.235, evm_27.TU.AmTr_v1.0_scaffold00028.142,
evm_27.TU.AmTr_v1.0_scaffold00009.203, evm_27.TU.AmTr_v1.0_scaffold00003.424, evm_27.TU.AmTr_v1.0_scaffold00044.89, evm_27.TU.AmTr_v1.0_scaffold00031.10, evm_27.TU.AmTr_v1.0_scaffold00028.106, evm_27.TU.AmTr_v1.0_scaffold00069.109, evm_27.TU.AmTr_v1.0_scaffold00078.200, evm_27.TU.AmTr_v1.0_scaffold00099.50, evm_27.TU.AmTr_v1.0_scaffold00024.134, evm_27.TU.AmTr_v1.0_scaffold00211.1, evm_27.TU.AmTr_v1.0_scaffold00114.3, evm_27.TU.AmTr_v1.0_scaffold00018.79, evm_27.TU.AmTr_v1.0_scaffold00117.17, evm_27.TU.AmTr_v1.0_scaffold00026.1, evm_27.TU.AmTr_v1.0_scaffold00010.179, evm_27.TU.AmTr_v1.0_scaffold00017.278, evm_27.TU.AmTr_v1.0_scaffold00119.66, evm_27.TU.AmTr_v1.0_scaffold00014.146, evm_27.TU.AmTr_v1.0_scaffold00025.265, evm_27.TU.AmTr_v1.0_scaffold03830.1, evm_27.TU.AmTr_v1.0_scaffold00017.205, evm_27.TU.AmTr_v1.0_scaffold00054.85, evm_27.TU.AmTr_v1.0_scaffold00067.179, evm_27.TU.AmTr_v1.0_scaffold00019.109, evm_27.TU.AmTr_v1.0_scaffold00078.114,
evm_27.TU.AmTr_v1.0_scaffold00065.7, evm_27.TU.AmTr_v1.0_scaffold00010.404, evm_27.TU.AmTr_v1.0_scaffold00017.270, evm_27.TU.AmTr_v1.0_scaffold00067.69, evm_27.TU.AmTr_v1.0_scaffold00097.32, evm_27.TU.AmTr_v1.0_scaffold00030.50, evm_27.TU.AmTr_v1.0_scaffold02242.1, evm_27.TU.AmTr_v1.0_scaffold00057.179, evm_27.TU.AmTr_v1.0_scaffold00032.202, evm_27.TU.AmTr_v1.0_scaffold00024.272, evm_27.TU.AmTr_v1.0_scaffold00026.37, evm_27.TU.AmTr_v1.0_scaffold00319.2, evm_27.TU.AmTr_v1.0_scaffold00017.206, evm_27.TU.AmTr_v1.0_scaffold00171.41, evm_27.TU.AmTr_v1.0_scaffold00074.68, evm_27.TU.AmTr_v1.0_scaffold00088.137, evm_27.TU.AmTr_v1.0_scaffold00003.187, evm_27.TU.AmTr_v1.0_scaffold00070.27, evm_27.TU.AmTr_v1.0_scaffold00025.93, evm_27.TU.AmTr_v1.0_scaffold00056.65, evm_27.TU.AmTr_v1.0_scaffold00002.524, evm_27.TU.AmTr_v1.0_scaffold00049.260, evm_27.TU.AmTr_v1.0_scaffold00024.294, evm_27.TU.AmTr_v1.0_scaffold00083.24, evm_27.TU.AmTr_v1.0_scaffold00167.21,
evm_27.TU.AmTr_v1.0_scaffold00076.18, evm_27.TU.AmTr_v1.0_scaffold00092.66, evm_27.TU.AmTr_v1.0_scaffold00002.38, evm_27.TU.AmTr_v1.0_scaffold00059.157, evm_27.TU.AmTr_v1.0_scaffold00010.532, evm_27.TU.AmTr_v1.0_scaffold00029.119, evm_27.TU.AmTr_v1.0_scaffold00066.187, evm_27.TU.AmTr_v1.0_scaffold00045.131, evm_27.TU.AmTr_v1.0_scaffold00016.216, evm_27.TU.AmTr_v1.0_scaffold00101.15, evm_27.TU.AmTr_v1.0_scaffold00117.49, evm_27.TU.AmTr_v1.0_scaffold00039.105, evm_27.TU.AmTr_v1.0_scaffold00019.363, evm_27.TU.AmTr_v1.0_scaffold00038.221, evm_27.TU.AmTr_v1.0_scaffold00111.48, evm_27.TU.AmTr_v1.0_scaffold00072.22, evm_27.TU.AmTr_v1.0_scaffold00017.13, evm_27.TU.AmTr_v1.0_scaffold00040.272, evm_27.TU.AmTr_v1.0_scaffold00044.25, evm_27.TU.AmTr_v1.0_scaffold00117.16, evm_27.TU.AmTr_v1.0_scaffold00114.24, evm_27.TU.AmTr_v1.0_scaffold00068.68, evm_27.TU.AmTr_v1.0_scaffold00131.57, evm_27.TU.AmTr_v1.0_scaffold00014.63, evm_27.TU.AmTr_v1.0_scaffold00012.255
